Isopentenyl diphosphate biosynthesis via DXP pathway in Leptospira fainei serovar Hurstbridge str. BUT 6

Class: Isoprenoid biosynthesis. Proteins placed by automatic annotation (unreviewed entries).

Sub-pathway: isopentenyl diphosphate from 1-deoxy-D-xylulose 5-phosphate
Step 1 of 6: 1-deoxy-D-xylulose-5-phosphate reductoisomerase (EC 1.1.1.267). Genes: dxr (LEP1GSC058_1568, S3VEC3)
  2-C-methyl-D-erythritol 4-phosphate + NADP(+) = 1-deoxy-D-xylulose 5-phosphate + NADPH + H(+) [RHEA:13717]
Step 3 of 6: 4-(cytidine 5'-diphospho)-2-C-methyl-D-erythritol kinase (EC 2.7.1.148). Genes: ispE (LEP1GSC058_2931, S3VD97)
  4-CDP-2-C-methyl-D-erythritol + ATP = 4-CDP-2-C-methyl-D-erythritol 2-phosphate + ADP + H(+) [RHEA:18437]
Step 4 of 6: 2-C-methyl-D-erythritol 2,4-cyclodiphosphate synthase (EC 4.6.1.12). Genes: ispF (LEP1GSC058_2790, S3UX33)
  4-CDP-2-C-methyl-D-erythritol 2-phosphate = 2-C-methyl-D-erythritol 2,4-cyclic diphosphate + CMP [RHEA:23864]
Step 5 of 6: (E)-4-hydroxy-3-methylbut-2-enyl-diphosphate synthase (flavodoxin) (EC 1.17.7.3); (E)-4-hydroxy-3-methylbut-2-enyl-diphosphate synthase (ferredoxin) (EC 1.17.7.1). Genes: ispG (LEP1GSC058_4110, S3USJ9)
  (2E)-4-hydroxy-3-methylbut-2-enyl diphosphate + oxidized [flavodoxin] + H2O + 2 H(+) = 2-C-methyl-D-erythritol 2,4-cyclic diphosphate + reduced [flavodoxin] [RHEA:43604]
  (2E)-4-hydroxy-3-methylbut-2-enyl diphosphate + 2 oxidized [2Fe-2S]-[ferredoxin] + H2O = 2-C-methyl-D-erythritol 2,4-cyclic diphosphate + 2 reduced [2Fe-2S]-[ferredoxin] + H(+) [RHEA:26119]
Step 6 of 6: 4-hydroxy-3-methylbut-2-enyl diphosphate reductase (EC 1.17.7.4). Genes: ispH (LEP1GSC058_0371, S3W6P0)
  isopentenyl diphosphate + 2 oxidized [2Fe-2S]-[ferredoxin] + H2O = (2E)-4-hydroxy-3-methylbut-2-enyl diphosphate + 2 reduced [2Fe-2S]-[ferredoxin] + 2 H(+) [RHEA:24488]
  dimethylallyl diphosphate + 2 oxidized [2Fe-2S]-[ferredoxin] + H2O = (2E)-4-hydroxy-3-methylbut-2-enyl diphosphate + 2 reduced [2Fe-2S]-[ferredoxin] + 2 H(+) [RHEA:24825]
